A KEGG organism pathway
Organism: Streptomyces formicae (Prokaryotes > Bacteria > Actinomycetota > Streptomyces)
Derived from the reference map by orthology, which does not show that the pathway is active here.

Reaction sequence 1
1) 5-Phospho-alpha-D-ribose 1-diphosphate <=> 1-(5-Phospho-D-ribosyl)-ATP. 1-(5-Phospho-D-ribosyl)-ATP + Diphosphate <=> ATP + 5-Phospho-alpha-D-ribose 1-diphosphate (R01071, EC 2.4.2.17). Catalysed by ATP phosphoribosyltransferase: KY5_1188c.
2) 1-(5-Phospho-D-ribosyl)-ATP => Phosphoribosyl-AMP. 1-(5-Phospho-D-ribosyl)-ATP + H2O <=> Phosphoribosyl-AMP + Diphosphate (R04035, EC 3.6.1.31). Catalysed by phosphoribosyl-ATP pyrophosphohydrolase: KY5_1189c.
3) Phosphoribosyl-AMP => 5-(5-Phospho-D-ribosylaminoformimino)-1-(5-phosphoribosyl)-imidazole-4-carboxamide. Phosphoribosyl-AMP + H2O <=> 5-(5-Phospho-D-ribosylaminoformimino)-1-(5-phosphoribosyl)-imidazole-4-carboxamide (R04037, EC 3.5.4.19). Catalysed by phosphoribosyl-AMP cyclohydrolase: KY5_2020c.
4) 5-(5-Phospho-D-ribosylaminoformimino)-1-(5-phosphoribosyl)-imidazole-4-carboxamide <=> N-(5'-Phospho-D-1'-ribulosylformimino)-5-amino-1-(5''-phospho-D-ribosyl)-4-imidazolecarboxamide (R04640, EC 5.3.1.16). Catalysed by phosphoribosyl isomerase A: KY5_2027c.
5) N-(5'-Phospho-D-1'-ribulosylformimino)-5-amino-1-(5''-phospho-D-ribosyl)-4-imidazolecarboxamide => D-erythro-1-(Imidazol-4-yl)glycerol 3-phosphate. N-(5'-Phospho-D-1'-ribulosylformimino)-5-amino-1-(5''-phospho-D-ribosyl)-4-imidazolecarboxamide + L-Glutamine <=> D-erythro-1-(Imidazol-4-yl)glycerol 3-phosphate + 1-(5'-Phosphoribosyl)-5-amino-4-imidazolecarboxamide + L-Glutamate (R04558, EC 4.3.2.10). Catalysed by imidazole glycerol-phosphate synthase subunit HisF: KY5_2025c; imidazole glycerol-phosphate synthase subunit HisH: KY5_2028c.
6) D-erythro-1-(Imidazol-4-yl)glycerol 3-phosphate => 3-(Imidazol-4-yl)-2-oxopropyl phosphate. D-erythro-1-(Imidazol-4-yl)glycerol 3-phosphate <=> 3-(Imidazol-4-yl)-2-oxopropyl phosphate + H2O (R03457, EC 4.2.1.19). Catalysed by imidazoleglycerol-phosphate dehydratase: KY5_2030c.
7) 3-(Imidazol-4-yl)-2-oxopropyl phosphate <=> L-Histidinol phosphate. L-Histidinol phosphate + 2-Oxoglutarate <=> 3-(Imidazol-4-yl)-2-oxopropyl phosphate + L-Glutamate (R03243, EC 2.6.1.9). Catalysed by histidinol-phosphate aminotransferase: KY5_0513, KY5_0651, KY5_1773, KY5_2031c, KY5_4004c, KY5_7705c.
8) L-Histidinol phosphate => L-Histidinol. L-Histidinol phosphate + H2O <=> L-Histidinol + Orthophosphate (R03013, EC 3.1.3.15). Catalysed by histidinol-phosphatase: KY5_5334c.
9) L-Histidinol => L-Histidinal. L-Histidinol + NAD+ <=> L-Histidinal + NADH + H+ (R03012, EC 1.1.1.23). Catalysed by histidinol dehydrogenase: KY5_2032c.
10) L-Histidinal => L-Histidine. L-Histidinal + H2O + NAD+ <=> L-Histidine + NADH + H+ (R01163, EC 1.1.1.23). Catalysed by histidinol dehydrogenase: KY5_2032c.

Reaction sequence 2 (genes listed for only part of it)
1) L-Histidine => Urocanate. L-Histidine <=> Urocanate + Ammonia (R01168, EC 4.3.1.3). Catalysed by histidine ammonia-lyase: KY5_1047, KY5_3266c, KY5_5067.
2) Urocanate => 4-Imidazolone-5-propanoate. 4-Imidazolone-5-propanoate <=> Urocanate + H2O (R02914, EC 4.2.1.49). Catalysed by urocanate hydratase: KY5_3258c.
3) 4-Imidazolone-5-propanoate => N-Formimino-L-glutamate. 4-Imidazolone-5-propanoate + H2O <=> N-Formimino-L-glutamate (R02288, EC 3.5.2.7). Catalysed by imidazolonepropionase: KY5_3255c.
4) N-Formimino-L-glutamate => N-Formyl-L-glutamate. Reaction R02286. No gene is listed for this step.
5) N-Formyl-L-glutamate => L-Glutamate. Reaction R00525. No gene is listed for this step.

Reaction sequence 3 (genes listed for only part of it)
1) L-Glutamate + L-Cysteine => gamma-L-Glutamyl-L-cysteine. ATP + L-Glutamate + L-Cysteine <=> ADP + Orthophosphate + gamma-L-Glutamyl-L-cysteine (R00894, EC 6.3.2.2). Catalysed by glutamate---cysteine ligase: KY5_7468c.
2) New starting compound: L-Histidine => Hercynine. L-Histidine + 3 S-Adenosyl-L-methionine + H+ <=> Hercynine + 3 S-Adenosyl-L-homocysteine (R01169, EC 2.1.1.44). Catalysed by L-histidine Nalpha-methyltransferase: KY5_7465c.
3) gamma-L-Glutamyl-L-cysteine + Hercynine => gamma-L-Glutamyl-S-(hercyn-2-yl)-L-cysteine S-oxide. Hercynine + gamma-L-Glutamyl-L-cysteine + Oxygen <=> gamma-L-Glutamyl-S-(hercyn-2-yl)-L-cysteine S-oxide + H2O (R11013, EC 1.14.99.50). Catalysed by gamma-glutamyl hercynylcysteine S-oxide synthase: KY5_7467c.
4) gamma-L-Glutamyl-S-(hercyn-2-yl)-L-cysteine S-oxide => S-(Hercyn-2-yl)-L-cysteine S-oxide. gamma-L-Glutamyl-S-(hercyn-2-yl)-L-cysteine S-oxide + H2O <=> S-(Hercyn-2-yl)-L-cysteine S-oxide + L-Glutamate (R11021, EC 3.5.1.118). Catalysed by gamma-glutamyl hercynylcysteine S-oxide hydrolase: KY5_7466c.
5) S-(Hercyn-2-yl)-L-cysteine S-oxide => Ergothioneine. Reaction R11023. No gene is listed for this step.

Further reactions
  Imidazole-4-acetaldehyde => Imidazole-4-acetate. Imidazole-4-acetaldehyde + NAD+ + H2O <=> Imidazole-4-acetate + NADH + H+ (R04065, EC 1.2.1.3). Catalysed by aldehyde dehydrogenase (NAD+): KY5_1575c, KY5_2391c, KY5_4437, KY5_5045c.
  N-Methylhistamine => Methylimidazole acetaldehyde. N-Methylhistamine + H2O + Oxygen <=> Methylimidazole acetaldehyde + Ammonia + Hydrogen peroxide (R04674, EC 1.4.3.4). Catalysed by monoamine oxidase: KY5_4309c.

Compounds on the reference map, across all species
L-Glutamate; 2-Oxoglutarate; L-Aspartate; 5-Phospho-alpha-D-ribose 1-diphosphate; L-Histidine; Carnosine; Histamine; N-Formimino-L-glutamate; Urocanate; L-Histidinol; N-Formyl-L-aspartate; N-Formyl-L-glutamate; L-Histidinol phosphate; N(pi)-Methyl-L-histidine; beta-Alanyl-N(pi)-methyl-L-histidine; 3-(Imidazol-4-yl)-2-oxopropyl phosphate; L-Histidinal; 1-(5-Phospho-D-ribosyl)-ATP; Phosphoribosyl-AMP; Imidazole-4-acetate; Imidazol-5-yl-pyruvate; N-Formimino-L-aspartate; 4-Imidazolone-5-propanoate; 1-(5-Phosphoribosyl)imidazole-4-acetate; D-erythro-1-(Imidazol-4-yl)glycerol 3-phosphate; 1-(5'-Phosphoribosyl)-5-amino-4-imidazolecarboxamide; 5-(5-Phospho-D-ribosylaminoformimino)-1-(5-phosphoribosyl)-imidazole-4-carboxamide; N-(5'-Phospho-D-1'-ribulosylformimino)-5-amino-1-(5''-phospho-D-ribosyl)-4-imidazolecarboxamide; N-Methylhistamine; Imidazole-4-acetaldehyde; (1-Ribosylimidazole)-4-acetate; 4-Imidazolone-5-acetate; 4-(beta-Acetylaminoethyl)imidazole; Hydantoin-5-propionate; Imidazole lactate; Ergothioneine; Thiourocanic acid; 4-Oxoglutaramate; Hercynine; Methylimidazole acetaldehyde; Methylimidazoleacetic acid; N-Carbamyl-L-glutamate; Isoglutamine; Formylisoglutamine; Dihydrourocanate; S-(Hercyn-2-yl)-L-cysteine S-oxide; gamma-L-Glutamyl-S-(hercyn-2-yl)-L-cysteine S-oxide

The pathway described above: Histidine metabolism - Streptomyces formicae
KEGG pathway sfk00340
Class: Metabolism > Amino acid metabolism

Modules complete in this genome
  Histidine biosynthesis, PRPP => histidine (M00026)

Related pathways
  Pentose phosphate pathway; Purine metabolism; Alanine, aspartate and glutamate metabolism
